Peptidoglycan biosynthesis in Bergeyella zoohelcum ATCC 43767

Class: Cell wall biogenesis. Proteins placed by automatic annotation (unreviewed entries).

Member: D-alanine--D-alanine ligase (EC 6.3.2.4). Genes: ddl (HMPREF9699_01949, K1LIE8)
  2 D-alanine + ATP = D-alanyl-D-alanine + ADP + phosphate + H(+) [RHEA:11224]
Member: UDP-N-acetylmuramate dehydrogenase (EC 1.3.1.98). Genes: murB (HMPREF9699_01244, K1LQ13)
  UDP-N-acetyl-alpha-D-muramate + NADP(+) = UDP-N-acetyl-3-O-(1-carboxyvinyl)-alpha-D-glucosamine + NADPH + H(+) [RHEA:12248]
Member: glutamate racemase (EC 5.1.1.3). Genes: murI (HMPREF9699_00690, K1M153)
  L-glutamate = D-glutamate [RHEA:12813]
Member: UDP-N-acetylmuramoyl-L-alanine--D-glutamate ligase (EC 6.3.2.9). Genes: murD (HMPREF9699_00610, K1MQF9)
  UDP-N-acetyl-alpha-D-muramoyl-L-alanine + D-glutamate + ATP = UDP-N-acetyl-alpha-D-muramoyl-L-alanyl-D-glutamate + ADP + phosphate + H(+) [RHEA:16429]
Member: UDP-N-acetylglucosamine 1-carboxyvinyltransferase (EC 2.5.1.7). Genes: murA (HMPREF9699_00953, K1LZM2)
  phosphoenolpyruvate + UDP-N-acetyl-alpha-D-glucosamine = UDP-N-acetyl-3-O-(1-carboxyvinyl)-alpha-D-glucosamine + phosphate [RHEA:18681]
Member: UDP-N-acetylmuramate--L-alanine ligase (EC 6.3.2.8). Genes: murC (HMPREF9699_00655, K1LMS7)
  UDP-N-acetyl-alpha-D-muramate + L-alanine + ATP = UDP-N-acetyl-alpha-D-muramoyl-L-alanine + ADP + phosphate + H(+) [RHEA:23372]
Member: UDP-N-acetylmuramoyl-L-alanyl-D-glutamate--2,6-diaminopimelate ligase (EC 6.3.2.13). Genes: murE (HMPREF9699_00606, K1LN79)
  UDP-N-acetyl-alpha-D-muramoyl-L-alanyl-D-glutamate + meso-2,6-diaminopimelate + ATP = UDP-N-acetyl-alpha-D-muramoyl-L-alanyl-gamma-D-glutamyl-meso-2,6-diaminopimelate + ADP + phosphate + H(+) [RHEA:23676]
Member: peptidoglycan glycosyltransferase (EC 2.4.99.28). Genes: mtgA (HMPREF9699_01354, K1LIS5)
  [GlcNAc-(1->4)-Mur2Ac(oyl-L-Ala-gamma-D-Glu-L-Lys-D-Ala-D-Ala)](n)-di-trans,octa-cis-undecaprenyl diphosphate + beta-D-GlcNAc-(1->4)-Mur2Ac(oyl-L-Ala-gamma-D-Glu-L-Lys-D-Ala-D-Ala)-di-trans,octa-cis-undecaprenyl diphosphate = [GlcNAc-(1->4)-Mur2Ac(oyl-L-Ala-gamma-D-Glu-L-Lys-D-Ala-D-Ala)](n+1)-di-trans,octa-cis-undecaprenyl diphosphate + di-trans,octa-cis-undecaprenyl diphosphate + H(+) [RHEA:23708]
Member: UDP-N-acetylmuramoyl-tripeptide--D-alanyl-D-alanine ligase (EC 6.3.2.10). Genes: murF (HMPREF9699_01046, K1LLA9)
  D-alanyl-D-alanine + UDP-N-acetyl-alpha-D-muramoyl-L-alanyl-gamma-D-glutamyl-meso-2,6-diaminopimelate + ATP = UDP-N-acetyl-alpha-D-muramoyl-L-alanyl-gamma-D-glutamyl-meso-2,6-diaminopimeloyl-D-alanyl-D-alanine + ADP + phosphate + H(+) [RHEA:28374]
Member: phospho-N-acetylmuramoyl-pentapeptide-transferase (EC 2.7.8.13). Genes: mraY (HMPREF9699_00608, K1M1Z5)
  UDP-N-acetyl-alpha-D-muramoyl-L-alanyl-gamma-D-glutamyl-meso-2,6-diaminopimeloyl-D-alanyl-D-alanine + di-trans,octa-cis-undecaprenyl phosphate = di-trans,octa-cis-undecaprenyl diphospho-N-acetyl-alpha-D-muramoyl-L-alanyl-D-glutamyl-meso-2,6-diaminopimeloyl-D-alanyl-D-alanine + UMP [RHEA:28386]
Member: undecaprenyldiphospho-muramoylpentapeptide beta-N-acetylglucosaminyltransferase (EC 2.4.1.227). Genes: murG (HMPREF9699_00612, K1LTR0)
  di-trans,octa-cis-undecaprenyl diphospho-N-acetyl-alpha-D-muramoyl-L-alanyl-D-glutamyl-meso-2,6-diaminopimeloyl-D-alanyl-D-alanine + UDP-N-acetyl-alpha-D-glucosamine = di-trans,octa-cis-undecaprenyl diphospho-[N-acetyl-alpha-D-glucosaminyl-(1->4)]-N-acetyl-alpha-D-muramoyl-L-alanyl-D-glutamyl-meso-2,6-diaminopimeloyl-D-alanyl-D-alanine + UDP + H(+) [RHEA:31227]
